A KEGG organism pathway
Organism: Streptomyces explomaris (Prokaryotes > Bacteria > Actinomycetota > Streptomyces)
Genes are placed on KEGG's reference pathway by orthology. The organism may not use every step.
Only part of this genome's gene assignments is listed here.

Interactions and regulation (reference wiring, genes placed by orthology)
* Orthophosphate is linked to SLV14_003268 [senX3] (relation type not given).
* mtrA induces expression of dnaA.

Genes
* SLV14_003965: cytochrome bd ubiquinol oxidase subunit I [K00425; EC 7.1.1.7]
* SLV14_007611: cytochrome bd ubiquinol oxidase subunit I [K00425; EC 7.1.1.7]
* cydB (SLV14_003964): cytochrome d ubiquinol oxidase subunit II [K00426; EC 7.1.1.7]
* SLV14_007612: cytochrome bd ubiquinol oxidase subunit II [K00426; EC 7.1.1.7]
* SLV14_000120: alkaline phosphatase D family protein [K01113; EC 3.1.3.1]
* SLV14_000736: alkaline phosphatase D family protein [K01113; EC 3.1.3.1]
* SLV14_005639: alkaline phosphatase D family protein [K01113; EC 3.1.3.1]
* SLV14_005857: alkaline phosphatase D family protein [K01113; EC 3.1.3.1]
* SLV14_005108: glycoside hydrolase family 6 protein [K01179; EC 3.2.1.4]
* kdpA (SLV14_002007): potassium-transporting ATPase potassium-binding subunit [K01546]
* kdpC (SLV14_002005): potassium-transporting ATPase KdpC subunit [K01548]
* glnA (SLV14_005732): type I glutamate--ammonia ligase [K01915; EC 6.3.1.2]
* SLV14_006346: glutamine synthetase family protein [K01915; EC 6.3.1.2]
* pstS (SLV14_003337): phosphate transport system substrate-binding protein [K02040]
* SLV14_006002: heme a synthase [K02259; EC 1.17.99.9]
* dnaA (SLV14_004034): chromosomal replication initiator protein [K02313]
* whiG (SLV14_002217): RNA polymerase sigma factor FliA [K02405]
* SLV14_002816: hypothetical protein [K02651]
* SLV14_000647: hydrogenase expression protein HypE [K06282; EC 1.12.99.6]
* uraH (SLV14_001644): 5-hydroxyisourate hydrolase [K07127; EC 3.5.2.17]
* mtrA (SLV14_004956): two-component system, OmpR family, response regulator MtrA [K07670]
* SLV14_003268: ATP-binding protein [K07768; EC 2.7.13.3]
* SLV14_005672: endonuclease/exonuclease/phosphatase family protein [K18353]
* SLV14_002483: protein-tyrosine-phosphatase [K25307; EC 3.1.3.48]

The pathway described above: Two-component system - Streptomyces explomaris
KEGG pathway sexp02020
Class: Environmental Information Processing > Signal transduction
